Pathway: Homologous recombination - Xenorhabdus stockiae
KEGG pathway xsk03440
Organism: Xenorhabdus stockiae (Prokaryotes > Bacteria > Enterobacteria > Xenorhabdus)
Derived from the reference map by orthology, which does not show that the pathway is active here.
Only part of this genome's gene assignments is listed here.
Class: Genetic Information Processing > Replication and repair

Homologous recombination (HR) is essential for the accurate repair of DNA double-strand breaks (DSBs), potentially lethal lesions. HR takes place in the late S-G2 phase of the cell cycle and involves the generation of a single-stranded region of DNA, followed by strand invasion, formation of a Holliday junction, DNA synthesis using the intact strand as a template, branch migration and resolution. It is investigated that RecA/Rad51 family proteins play a central role. The breast cancer susceptibility protein Brca2 and the RecQ helicase BLM (Bloom syndrome mutated) are tumor suppressors that maintain genome integrity, at least in part, through HR.

Genes:
- pnp (AB0856_003644): polyribonucleotide nucleotidyltransferase [K00962; EC 2.7.7.8]
- ruvC (AB0856_001864): crossover junction endodeoxyribonuclease RuvC [K01159; EC 3.1.21.10]
- dnaG (AB0856_000557): DNA primase [K02316; EC 2.7.7.101]
- polA (AB0856_000318): DNA polymerase I [K02335; EC 2.7.7.7]
- dnaE (AB0856_003448): DNA polymerase III subunit alpha [K02337; EC 2.7.7.7]
- dnaN (AB0856_000002): DNA polymerase III subunit beta [K02338; EC 2.7.7.7]
- holB (AB0856_002575): DNA polymerase III subunit delta' [K02341; EC 2.7.7.7]
- dnaQ (AB0856_000921): DNA polymerase III subunit epsilon [K02342; EC 2.7.7.7]
- dnaX (AB0856_003325): DNA polymerase III subunit gamma/tau [K02343; EC 2.7.7.7]
- sbcD (AB0856_000720): DNA repair protein SbcD/Mre11 [K03547]
- ruvA (AB0856_001865): Holliday junction branch migration protein RuvA [K03550]
- recA (AB0856_003029): recombination protein RecA [K03553]
- recD (AB0856_003553): exodeoxyribonuclease V alpha subunit [K03581; EC 3.1.11.5]
- recB (AB0856_003554): exodeoxyribonuclease V beta subunit [K03582; EC 3.1.11.5]
- recC (AB0856_003556): exodeoxyribonuclease V gamma subunit [K03583; EC 3.1.11.5]
- recO (AB0856_001181): DNA repair protein RecO (recombination protein O) [K03584]
- recF (AB0856_000003): DNA replication and repair protein RecF [K03629]
- recN (AB0856_001166): DNA repair protein RecN (Recombination protein N) [K03631]
- recQ (AB0856_003726): ATP-dependent DNA helicase RecQ [K03654; EC 5.6.2.4]
- recG (AB0856_000205): ATP-dependent DNA helicase RecG [K03655; EC 5.6.2.4]
- priA (AB0856_003863): primosomal protein N' (replication factor Y) (superfamily II helicase) [K04066; EC 5.6.2.4]
- recJ (AB0856_001025): single-stranded-DNA-specific exonuclease [K07462; EC 3.1.-.-]
